Organism: Trichophyton equinum CBS 127.97. Proteins placed by automatic annotation (unreviewed entries).

Member: triose-phosphate isomerase (EC 5.3.1.1). Genes: TEQG_01143 (F2PJN6), TEQG_03379 (F2PR33)
  D-glyceraldehyde 3-phosphate = dihydroxyacetone phosphate [RHEA:18585]
Member: phosphoenolpyruvate carboxykinase (ATP) (EC 4.1.1.49). Genes: TEQG_03693 (F2PRH7)
  oxaloacetate + ATP = phosphoenolpyruvate + ADP + CO2 [RHEA:18617]
Member: pyruvate carboxylase (EC 6.4.1.1). Genes: TEQG_05208 (F2PW27)
  hydrogencarbonate + pyruvate + ATP = oxaloacetate + ADP + phosphate + H(+) [RHEA:20844]

Pathway: gluconeogenesis (carbohydrate biosynthesis) in Trichophyton equinum CBS 127.97.
